Organism: Oryza alta
Source: MapMan bin assignment (PLAZA 5.0)

Peroxisomal long-chain acyl-CoA synthetase (3):
GWHGAZTO013671, GWHGAZTO062624, GWHGAZTO065601

Core beta-oxidation (24):
GWHGAZTO083302, GWHGAZTO038767, GWHGAZTO069324, GWHGAZTO041134, GWHGAZTO061212, GWHGAZTO017660, GWHGAZTO087525, GWHGAZTO081856, GWHGAZTO064727, GWHGAZTO053360, GWHGAZTO081924, GWHGAZTO034397, GWHGAZTO053391, GWHGAZTO012679, GWHGAZTO021442, GWHGAZTO008444, GWHGAZTO087440, GWHGAZTO032820, GWHGAZTO032895, GWHGAZTO008849, GWHGAZTO081857, GWHGAZTO054946, GWHGAZTO002513, GWHGAZTO073056

Alternative beta-oxidation (5):
GWHGAZTO052551 GWHGAZTO081186 GWHGAZTO093038 GWHGAZTO098959 GWHGAZTO098960

Auxiliary activities (17):
GWHGAZTO006725, GWHGAZTO019911, GWHGAZTO019912, GWHGAZTO019914, GWHGAZTO030812, GWHGAZTO030814, GWHGAZTO035842, GWHGAZTO040709, GWHGAZTO053764, GWHGAZTO059044, GWHGAZTO071571, GWHGAZTO071573, GWHGAZTO080475, GWHGAZTO080476, GWHGAZTO081093, GWHGAZTO081609, GWHGAZTO084776

Glyoxylate cycle (19):
GWHGAZTO000385, GWHGAZTO016019, GWHGAZTO017327, GWHGAZTO022017, GWHGAZTO023630, GWHGAZTO023631, GWHGAZTO026910, GWHGAZTO030181, GWHGAZTO030182, GWHGAZTO044267, GWHGAZTO047035, GWHGAZTO067819, GWHGAZTO069051, GWHGAZTO073811, GWHGAZTO073812, GWHGAZTO076805, GWHGAZTO079864, GWHGAZTO091764, GWHGAZTO093818

MapMan bin: Lipid metabolism > lipid degradation > fatty acid degradation
Identifier: 5.7.3
Parent bin: Lipid metabolism > lipid degradation
Child terms with annotated genes: Lipid metabolism > lipid degradation > fatty acid degradation > peroxisomal long-chain acyl-CoA synthetase (LACS6/7) (3); Lipid metabolism > lipid degradation > fatty acid degradation > core beta-oxidation (24); Lipid metabolism > lipid degradation > fatty acid degradation > alternative beta-oxidation (5); Lipid metabolism > lipid degradation > fatty acid degradation > auxiliary degradation activities (17); Lipid metabolism > lipid degradation > fatty acid degradation > glyoxylate cycle (19)
